(R)-pantothenate biosynthesis in Natronospirillum operosum

Class: Cofactor biosynthesis. Proteins placed by automatic annotation (unreviewed entries).

Sub-pathway: (R)-pantoate from 3-methyl-2-oxobutanoate
Step 1 of 2: 3-methyl-2-oxobutanoate hydroxymethyltransferase (EC 2.1.2.11). Genes: panB (E4656_07985, A0A4Z0W948)
  (6R)-5,10-methylene-5,6,7,8-tetrahydrofolate + 3-methyl-2-oxobutanoate + H2O = 2-dehydropantoate + (6S)-5,6,7,8-tetrahydrofolate [RHEA:11824]
Step 2 of 2: 2-dehydropantoate 2-reductase (EC 1.1.1.169). Genes: E4656_00810 (A0A4Z0WA27)
  (R)-pantoate + NADP(+) = 2-dehydropantoate + NADPH + H(+) [RHEA:16233]

Sub-pathway: beta-alanine from L-aspartate
Step 1 of 1: aspartate 1-decarboxylase (EC 4.1.1.11). Genes: panD (E4656_07995, A0A4Z0WA64)
  L-aspartate + H(+) = beta-alanine + CO2 [RHEA:19497]

Sub-pathway: (R)-pantothenate from (R)-pantoate and beta-alanine
Step 1 of 1: pantoate--beta-alanine ligase (AMP-forming) (EC 6.3.2.1). Genes: panC (E4656_07990, A0A4Z0WH56)
  (R)-pantoate + beta-alanine + ATP = (R)-pantothenate + AMP + diphosphate + H(+) [RHEA:10912]
